# O-Antigen repeat unit biosynthesis - Geodermatophilus obscurus
KEGG pathway gob00542
Organism: Geodermatophilus obscurus (Prokaryotes > Bacteria > Actinomycetota > Geodermatophilus)
Derived from the reference map by orthology, which does not show that the pathway is active here.
Class: Metabolism > Glycan biosynthesis and metabolism

## Genes
- Gobs_4145: Glycosyl transferase, family 4, conserved region [K02851; EC 2.7.8.33, 2.7.8.35]
